Organism: Thauera humireducens. Proteins placed by automatic annotation (unreviewed entries).

Other members. Genes: AC731_013040 (A0A127K757)

Pathway: siroheme biosynthesis (porphyrin-containing compound metabolism) in Thauera humireducens.
